Protein homeostasis > proteolysis > metallopeptidase activities > M3-class metalloprotease
Eragrostis curvula, MapMan bin assignment (PLAZA 5.0)

Identifier: 19.4.5.1
Parent bin: Protein homeostasis > proteolysis > metallopeptidase activities

Genes assigned to this bin (3):
- EJB05_18072
- EJB05_19086
- EJB05_42015
